Tetrahydrofolate biosynthesis in Sphaerobacter thermophilus DSM 20745

Class: Cofactor biosynthesis. Proteins placed by automatic annotation (unreviewed entries).

Sub-pathway: 2-amino-4-hydroxy-6-hydroxymethyl-7,8-dihydropteridine diphosphate from 7,8-dihydroneopterin triphosphate
Step 3 of 4: dihydroneopterin aldolase (EC 4.1.2.25). Genes: Sthe_1919 (D1C534)
  7,8-dihydroneopterin = 6-hydroxymethyl-7,8-dihydropterin + glycolaldehyde [RHEA:10540]

Not placed at a step:
Other members. Genes: Sthe_1922 (D1C537)
